Organism: Phyllostachys edulis
Source: MapMan bin assignment (PLAZA 5.0)

Genes assigned to this bin (3):
- PH02Gene50098
- PH02Gene19117
- PH02Gene23447

MapMan bin: Nutrient uptake > metal homeostasis > iron > chelation-based strategy uptake > phytosiderophore biosynthesis > deoxymugineic acid synthase
Identifier: 25.4.2.2.1.3
Parent bin: Nutrient uptake > metal homeostasis > iron > chelation-based strategy uptake > phytosiderophore biosynthesis
